Tetrahydrofolate biosynthesis in Desulfatibacillum alkenivorans DSM 16219

Class: Cofactor biosynthesis. Proteins placed by automatic annotation (unreviewed entries).

Sub-pathway: 7,8-dihydrofolate from 2-amino-4-hydroxy-6-hydroxymethyl-7,8-dihydropteridine diphosphate and 4-aminobenzoate
Step 1 of 2: dihydropteroate synthase (EC 2.5.1.15). Genes: SAMN02745216_04652 (A0A1M6Y1L6)
  (7,8-dihydropterin-6-yl)methyl diphosphate + 4-aminobenzoate = 7,8-dihydropteroate + diphosphate [RHEA:19949]
Step 2 of 2: tetrahydrofolate synthase (EC 6.3.2.17); dihydrofolate synthase (EC 6.3.2.12). Genes: SAMN02745216_01542 (A0A1M6IVS0)
  (6S)-5,6,7,8-tetrahydrofolyl-(gamma-L-Glu)(n) + L-glutamate + ATP = (6S)-5,6,7,8-tetrahydrofolyl-(gamma-L-Glu)(n+1) + ADP + phosphate + H(+) [RHEA:10580]
  7,8-dihydropteroate + L-glutamate + ATP = 7,8-dihydrofolate + ADP + phosphate + H(+) [RHEA:23584]
  (6R)-5,10-methylenetetrahydrofolyl-(gamma-L-Glu)(n) + L-glutamate + ATP = (6R)-5,10-methylenetetrahydrofolyl-(gamma-L-Glu)(n+1) + ADP + phosphate + H(+) [RHEA:51912]
  10-formyltetrahydrofolyl-(gamma-L-Glu)(n) + L-glutamate + ATP = 10-formyltetrahydrofolyl-(gamma-L-Glu)(n+1) + ADP + phosphate + H(+) [RHEA:51904]

Not placed at a step:
Other members. Genes: SAMN02745216_03601 (A0A1M6T5B2)
